Various types of N-glycan biosynthesis in Meleagris gallopavo
Subsystem of Path2Models BMID000000140345, a genome-scale metabolic model of Meleagris gallopavo. It holds 15 reactions and 24 genes.
The model assigns no subsystems; reactions are grouped by the KEGG pathway of their KEGG reaction, so a group may be only a fragment of its pathway. Arrows are two-way because the pipeline did not curate directions.

1. UDP-N-acetyl-D-glucosamine:N-acetyl-D-glucosaminyl diphosphodolichol N-acetyl-D-glucosaminyltransferase, EC 2.4.1.141
   H(+) + UDP + N,N'-Diacetylchitobiosyldiphosphodolichol <=> UDP-N-acetyl-alpha-D-glucosamine(2-) + N-Acetyl-D-glucosaminyldiphosphodolichol  (intracellular)
   Genes: ALG14 or LOC100551113

2. MNXR59986_i, EC 2.4.1.143
   UDP + MNXM4136 <=> UDP-N-acetyl-alpha-D-glucosamine(2-) + MNXM7900  (intracellular)
   Genes: MGAT2

3. MNXR59988_i, EC 2.4.1.145
   UDP + MNXM9270 <=> MNXM4136 + UDP-N-acetyl-alpha-D-glucosamine(2-)  (intracellular)
   Genes: MGAT4A or MGAT4B

4. MNXR59989_i, EC 2.4.1.68
   GDP-beta-L-fucose(2-) + MNXM4136 <=> GDP(2-) + MNXM9279  (intracellular)
   Genes: FUT8

5. UDP-galactose:N-acetyl-beta-D-glucosaminylglycopeptide beta-1,4-galactosyltransferase, EC 2.4.1.38
   2 UDP + MNXM9272 <=> 2 UDP-alpha-D-galactose + MNXM9279  (intracellular)
   Genes: B4GALT1 or LOC100548019

6. glycosyl transferase family 1 protein, EC 2.4.1.131
   GDP-alpha-D-mannose + MNXM9326 <=> GDP(2-) + (alpha-D-Mannosyl)4-beta-D-mannosyl-diacetylchitobiosyldiphosphodolichol  (intracellular)
   Genes: ALG11

7. R06258_c, EC 2.4.1.258
   Dolichyl phosphate + MNXM9262 <=> Dolichyl phosphate D-mannose + (alpha-D-Mannosyl)4-beta-D-mannosyl-diacetylchitobiosyldiphosphodolichol  (intracellular)
   Genes: ALG3

8. MNXR36298_i, EC 2.4.1.260
   Dolichyl phosphate + MNXM9273 <=> Dolichyl phosphate D-mannose + MNXM9265  (intracellular)
   Genes: ALG12

9. R06261_c, EC 2.4.1.261
   Dolichyl phosphate D-mannose + MNXM9273 <=> (alpha-D-Mannosyl)8-beta-D-mannosyl-diacetylchitobiosyldiphosphodolichol + Dolichyl phosphate  (intracellular)
   Genes: LOC100550107

10. GDPmannose:glycolipid 1,3-alpha-D-mannosyltransferase, EC 2.4.1.132
   GDP(2-) + alpha-D-Mannosyl-beta-D-mannosyl-diacetylchitobiosyldiphosphodolichol <=> beta-D-Mannosyldiacetylchitobiosyldiphosphodolichol + GDP-alpha-D-mannose  (intracellular)
   Genes: ALG2

11. GDP-mannose:glycolipid 1,2-alpha-D-mannosyltransferase, EC 2.4.1.131
   GDP-alpha-D-mannose + MNXM9296 <=> GDP(2-) + MNXM9326  (intracellular)
   Genes: ALG11

12. GDP-D-mannose:D-Man-alpha-(1->3)-D-Man-beta-(1->4)-D-GlcNAc-beta-(1->4)-D-GlcNAc-diphosphodolichol alpha-6-mannosyltransferase, EC 2.4.1.257
   GDP(2-) + MNXM9296 <=> alpha-D-Mannosyl-beta-D-mannosyl-diacetylchitobiosyldiphosphodolichol + GDP-alpha-D-mannose  (intracellular)
   Genes: ALG2

13. R05982_c, EC 3.2.1.113
   4 H2O + MNXM6479 <=> 4 D-mannopyranose + MNXM9328  (intracellular)
   Genes: MAN1B1 or MAN1A2 or MAN1C1 or MAN1A1

14. alpha 1,2-mannosyloligosaccharide alpha-D-mannohydrolase, EC 3.2.1.113
   H2O + MNXM6479 <=> D-mannopyranose + MNXM7899  (intracellular)
   Genes: MAN1B1 or MAN1A2 or MAN1C1 or MAN1A1

15. R05976_c, EC 2.4.99.18
   Dolichyl diphosphate + MNXM9288 <=> Protein asparagine + MNXM9308  (intracellular)
   Genes: STT3A or STT3B or TUSC3 or DAD1 or RPN2 or DDOST or RPN1